Valine, leucine and isoleucine degradation - Fulvivirga maritima
KEGG pathway fmm00280
Organism: Fulvivirga maritima (Prokaryotes > Bacteria > Bacteroidota > Fulvivirga)
Genes are placed on KEGG's reference pathway by orthology. The organism may not use every step.
Class: Metabolism > Amino acid metabolism

[Propanoyl-CoA metabolism, propanoyl-CoA => succinyl-CoA (module M00741, partly present)]
1. Propanoyl-CoA => (S)-Methylmalonyl-CoA. ATP + Propanoyl-CoA + HCO3- <=> ADP + Orthophosphate + (S)-Methylmalonyl-CoA (R01859, EC 6.4.1.3). Catalysed by propionyl-CoA carboxylase beta subunit: LVD15_12695.
2. (S)-Methylmalonyl-CoA <=> (R)-Methylmalonyl-CoA. (R)-Methylmalonyl-CoA <=> (S)-Methylmalonyl-CoA (R02765, EC 5.1.99.1). Catalysed by methylmalonyl-CoA/ethylmalonyl-CoA epimerase: mce (LVD15_01340).
3. (R)-Methylmalonyl-CoA <=> Succinyl-CoA (R00833, EC 5.4.99.2). Catalysed by methylmalonyl-CoA mutase: scpA (LVD15_13325), LVD15_13330.

[Further reactions]
  L-Leucine <=> 4-Methyl-2-oxopentanoate. L-Leucine + 2-Oxoglutarate <=> 4-Methyl-2-oxopentanoate + L-Glutamate (R01090, EC 2.6.1.42). Catalysed by branched-chain amino acid aminotransferase: LVD15_12940, LVD15_13285.
  4-Methyl-2-oxopentanoate + Thiamin diphosphate => 3-Methyl-1-hydroxybutyl-ThPP. 4-Methyl-2-oxopentanoate + Thiamin diphosphate <=> 3-Methyl-1-hydroxybutyl-ThPP + CO2 (R07601, EC 1.2.4.4). Catalysed by 2-oxoisovalerate dehydrogenase E1 component: LVD15_09410, LVD15_25655.
  3-Methyl-1-hydroxybutyl-ThPP + Enzyme N6-(lipoyl)lysine <=> [Dihydrolipoyllysine-residue (2-methylpropanoyl)transferase] S-(3-methylbutanoyl)dihydrolipoyllysine + Thiamin diphosphate (R07602, EC 1.2.4.4). Catalysed by 2-oxoisovalerate dehydrogenase E1 component: LVD15_09410, LVD15_25655.
  Enzyme N6-(dihydrolipoyl)lysine => Enzyme N6-(lipoyl)lysine. Enzyme N6-(dihydrolipoyl)lysine + NAD+ <=> Enzyme N6-(lipoyl)lysine + NADH + H+ (R07618, EC 1.8.1.4). Catalysed by dihydrolipoyl dehydrogenase: lpdA (LVD15_06050), lpdA (LVD15_09050), LVD15_25775.
  (S)-3-Hydroxy-3-methylglutaryl-CoA => Acetoacetate. (S)-3-Hydroxy-3-methylglutaryl-CoA <=> Acetyl-CoA + Acetoacetate (R01360, EC 4.1.3.4). Catalysed by hydroxymethylglutaryl-CoA lyase: LVD15_22500.
  L-Leucine <=> 4-Methyl-2-oxopentanoate. L-Leucine + H2O + NAD+ <=> 4-Methyl-2-oxopentanoate + Ammonia + NADH + H+ (R01088, EC 1.4.1.9). Catalysed by leucine dehydrogenase: LVD15_07300.
  3-Methyl-2-oxobutanoic acid + Thiamin diphosphate => 2-Methyl-1-hydroxypropyl-ThPP. 3-Methyl-2-oxobutanoic acid + Thiamin diphosphate <=> 2-Methyl-1-hydroxypropyl-ThPP + CO2 (R07599, EC 1.2.4.4). Catalysed by 2-oxoisovalerate dehydrogenase E1 component: LVD15_09410, LVD15_25655.
  2-Methyl-1-hydroxypropyl-ThPP + Enzyme N6-(lipoyl)lysine <=> [Dihydrolipoyllysine-residue (2-methylpropanoyl)transferase] S-(2-methylpropanoyl)dihydrolipoyllysine + Thiamin diphosphate (R07600, EC 1.2.4.4). Catalysed by 2-oxoisovalerate dehydrogenase E1 component: LVD15_09410, LVD15_25655.
  (S)-3-Methyl-2-oxopentanoic acid + Thiamin diphosphate => 2-Methyl-1-hydroxybutyl-ThPP. (S)-3-Methyl-2-oxopentanoic acid + Thiamin diphosphate <=> 2-Methyl-1-hydroxybutyl-ThPP + CO2 (R07603, EC 1.2.4.4). Catalysed by 2-oxoisovalerate dehydrogenase E1 component: LVD15_09410, LVD15_25655.
  Enzyme N6-(lipoyl)lysine + 2-Methyl-1-hydroxybutyl-ThPP => [Dihydrolipoyllysine-residue (2-methylpropanoyl)transferase] S-(2-methylbutanoyl)dihydrolipoyllysine + Thiamin diphosphate. 2-Methyl-1-hydroxybutyl-ThPP + Enzyme N6-(lipoyl)lysine <=> [Dihydrolipoyllysine-residue (2-methylpropanoyl)transferase] S-(2-methylbutanoyl)dihydrolipoyllysine + Thiamin diphosphate (R07604, EC 1.2.4.4). Catalysed by 2-oxoisovalerate dehydrogenase E1 component: LVD15_09410, LVD15_25655.
  (S)-2-Methylbutanoyl-CoA => 2-Methylbut-2-enoyl-CoA. (S)-2-Methylbutanoyl-CoA + Acceptor <=> 2-Methylbut-2-enoyl-CoA + Reduced acceptor (R03172, EC 1.3.8.1). Catalysed by butyryl-CoA dehydrogenase: LVD15_06800.
  2-Methylbut-2-enoyl-CoA => (2S,3S)-3-Hydroxy-2-methylbutanoyl-CoA. (2S,3S)-3-Hydroxy-2-methylbutanoyl-CoA <=> 2-Methylbut-2-enoyl-CoA + H2O (R04204, EC 4.2.1.17). Catalysed by enoyl-CoA hydratase: LVD15_13070.
  2-Methylacetoacetyl-CoA => Propanoyl-CoA + Acetyl-CoA. Propanoyl-CoA + Acetyl-CoA <=> CoA + 2-Methylacetoacetyl-CoA (R00927, EC 2.3.1.16). Catalysed by acetyl-CoA acyltransferase: LVD15_06720, LVD15_17050.
  Acetyl-CoA <=> Acetoacetyl-CoA. 2 Acetyl-CoA <=> CoA + Acetoacetyl-CoA (R00238, EC 2.3.1.16, 2.3.1.9). Catalysed by acetyl-CoA C-acetyltransferase: LVD15_26510; acetyl-CoA acyltransferase: LVD15_06720, LVD15_17050.
  2-Methylpropanoyl-CoA => 2-Methylprop-2-enoyl-CoA. 2-Methylpropanoyl-CoA + Acceptor <=> 2-Methylprop-2-enoyl-CoA + Reduced acceptor (R02661, EC 1.3.8.1). Catalysed by butyryl-CoA dehydrogenase: LVD15_06800.
  2-Methylprop-2-enoyl-CoA => (S)-3-Hydroxyisobutyryl-CoA. 2-Methylprop-2-enoyl-CoA + H2O <=> (S)-3-Hydroxyisobutyryl-CoA (R04224, EC 4.2.1.17). Catalysed by enoyl-CoA hydratase: LVD15_13070.
  (S)-3-Hydroxyisobutyrate <=> (S)-Methylmalonate semialdehyde. (S)-3-Hydroxyisobutyrate + NAD+ <=> (S)-Methylmalonate semialdehyde + NADH + H+ (R05066, EC 1.1.1.31). Catalysed by 3-hydroxyisobutyrate dehydrogenase: LVD15_03320.
  3-Methylcrotonyl-CoA <=> 3-Hydroxyisovaleryl-CoA. 3-Hydroxyisovaleryl-CoA <=> 3-Methylcrotonyl-CoA + H2O (R04137, EC 4.2.1.17). Catalysed by enoyl-CoA hydratase: LVD15_13070.
  Acetoacetate => Acetoacetyl-CoA. ATP + Acetoacetate + CoA <=> AMP + Diphosphate + Acetoacetyl-CoA (R01357, EC 6.2.1.16). Catalysed by acetoacetyl-CoA synthetase: LVD15_00625.
  L-Valine <=> 3-Methyl-2-oxobutanoic acid. L-Valine + 2-Oxoglutarate <=> 3-Methyl-2-oxobutanoic acid + L-Glutamate (R01214, EC 2.6.1.42). Catalysed by branched-chain amino acid aminotransferase: LVD15_12940, LVD15_13285.
  L-Valine <=> 3-Methyl-2-oxobutanoic acid. L-Valine + H2O + NAD+ <=> 3-Methyl-2-oxobutanoic acid + Ammonia + NADH + H+ (R01434, EC 1.4.1.9). Catalysed by leucine dehydrogenase: LVD15_07300.
  L-Isoleucine <=> (S)-3-Methyl-2-oxopentanoic acid. L-Isoleucine + 2-Oxoglutarate <=> (S)-3-Methyl-2-oxopentanoic acid + L-Glutamate (R02199, EC 2.6.1.42). Catalysed by branched-chain amino acid aminotransferase: LVD15_12940, LVD15_13285.
